AGORA2 Blautia luti ERR1022379: Pyrimidine catabolism
Organism: Blautia luti ERR1022379
13 reactions and 8 genes.

1. DCMP Deaminase (DCMPDA), EC 3.5.4.12
   dCMP + H2O + H+ <=> dUMP + Ammonium  (cytosol)
   Genes: ERR1022379.contigs.RAST.CDS.3261
   Rhea 22927; KEGG R01663; MetaNetX MNXR97185

2. 5-Nucleotidase (dUMP) (NTD1), EC 3.1.3.5, 3.1.3.89
   dUMP + H2O => Deoxyuridine + phosphate  (cytosol)
   Genes: ERR1022379.contigs.RAST.CDS.1494
   Rhea 29358; KEGG R02102; MetaNetX MNXR102028

3. Dihydropyrimidinase (5, 6-Dihydrouracil) (DHPM1), EC 3.5.2.2
   5,6-dihydrouracil + H2O => N-carbamoyl-beta-alaninate + H+  (cytosol)
   Genes: ERR1022379.contigs.RAST.CDS.215 or ERR1022379.contigs.RAST.CDS.1812
   Rhea 16124; KEGG R02269; MetaNetX MNXR97432

4. Dihydropyrimidinase (Dihydrothymine) (DHPM2), EC 3.5.2.2
   5,6-dihydrothymine + H2O => 3-Ureidoisobutyrate + H+  (cytosol)
   Genes: ERR1022379.contigs.RAST.CDS.1812 or ERR1022379.contigs.RAST.CDS.215
   MetaNetX MNXR97433

5. DUTP Diphosphatase (DUTPDP), EC 3.6.1.-, 3.6.1.23, 3.6.1.9
   dUTP + H2O => dUMP + H+ + Diphosphate  (cytosol)
   Genes: ERR1022379.contigs.RAST.CDS.853
   Rhea 10251; KEGG R02100; MetaNetX MNXR97822

6. 5-Nucleotidase (dCMP) (NTD3), EC 3.1.3.5, 3.1.3.89
   dCMP + H2O => Deoxycytidine + phosphate  (cytosol)
   Genes: ERR1022379.contigs.RAST.CDS.1494
   Rhea 29366; KEGG R01664; MetaNetX MNXR102033

7. Deoxycytidine Deaminase (DCYTD), EC 3.5.4.5
   Deoxycytidine + H2O + H+ => Deoxyuridine + Ammonium  (cytosol)
   Genes: ERR1022379.contigs.RAST.CDS.3416
   Rhea 13436; KEGG R02485; MetaNetX MNXR97207

8. 5-Nucleotidase (CMP) (NTD4), EC 3.1.3.5, 3.1.3.91
   CMP + H2O => Cytidine + phosphate  (cytosol)
   Genes: ERR1022379.contigs.RAST.CDS.1494
   Rhea 29370; KEGG R00511; MetaNetX MNXR102034

9. Cytidine Deaminase (CYTD), EC 3.5.4.5
   Cytidine + H2O + H+ => Ammonium + Uridine  (cytosol)
   Genes: ERR1022379.contigs.RAST.CDS.3416
   Rhea 16072; KEGG R01878; MetaNetX MNXR97039

10. Pyrimidine-Nucleoside Phosphorylase (Uracil) (PYNP2r), EC 2.4.2.2, 2.4.2.3
   phosphate + Uridine <=> alpha-D-Ribose 1-phosphate + uracil  (cytosol)
   Genes: ERR1022379.contigs.RAST.CDS.3415
   Rhea 24391; KEGG R01876; MetaNetX MNXR103377

11. 5-Nucleotidase (dTMP) (NTD5), EC 3.1.3.35, 3.1.3.5, 3.1.3.89
   dTMP + H2O => phosphate + Thymidine  (cytosol)
   Genes: ERR1022379.contigs.RAST.CDS.1494
   Rhea 11083; KEGG R01569; MetaNetX MNXR102035

12. P1,P4-Bis(5-nucleosyl)-tetraphosphate nucleotidohydrolase (UP4GH), EC 3.6.1.17
   H2O + P1,P4-Bis(5-uridyl) tetraphosphate; UppppU <=> 2 H+ + UMP + UTP  (cytosol)
   Genes: ERR1022379.contigs.RAST.CDS.4021
   MetaNetX MNXR73713

13. 5-Nucleotidase (UMP) (NTD2), EC 3.1.3.5
   H2O + UMP => phosphate + Uridine  (cytosol)
   Genes: ERR1022379.contigs.RAST.CDS.1494
   Rhea 29362; KEGG R00963; MetaNetX MNXR102032